Organism: Carica papaya
Source: MapMan bin assignment (PLAZA 5.0)

Genes assigned to this bin (2):
- Cpa.g.sc214.7
- Cpa.g.sc64.51

MapMan bin: Chromatin organisation > post-translational histone modification > histone deacetylation > HD1 histone deacetylase family > class-I histone deacetylase activities > SNL-HDA19 histone deacetylase complex > associated component SAP30
Identifier: 12.3.2.1.1.2.4
Parent bin: Chromatin organisation > post-translational histone modification > histone deacetylation > HD1 histone deacetylase family > class-I histone deacetylase activities > SNL-HDA19 histone deacetylase complex
